Pathway: Sulfur relay system - Poeciliopsis prolifica (blackstripe livebearer)
KEGG pathway pprl04122
Organism: Poeciliopsis prolifica (blackstripe livebearer) (Eukaryotes > Animals > Fishes > other Teleostei)
Derived from the reference map by orthology, which does not show that the pathway is active here.
Class: Genetic Information Processing > Folding, sorting and degradation

Interactions and regulation (reference wiring, genes placed by orthology)
  Key: -> activation, -| inhibition, => induced expression, =| repressed expression, --- binding, -+- dissociation, ..> indirect effect, -/- lost interaction, ... state change.
  nfs1 -> 129363089 [TST]/129363608 [TST]/129366824 [TST]
  129363089 [TST]/129363608 [TST]/129366824 [TST] -> mocs3
  ctu1 -> ctu2/129357246 [CTU2]
  nfs1 -> mocs3
  urm1 -> mocs3
  129356185 [MOCS2B]/129356953 [MOCS2B] --- mocs3; 129356186 [MOCS2A]/129356954 [MOCS2A]

Genes
  129363089: 3-mercaptopyruvate sulfurtransferase-like [K01011; EC 2.8.1.1, 2.8.1.2]
  129363608: 3-mercaptopyruvate sulfurtransferase-like [K01011; EC 2.8.1.1, 2.8.1.2]
  129366824: 3-mercaptopyruvate sulfurtransferase-like [K01011; EC 2.8.1.1, 2.8.1.2]
  129356185: molybdopterin synthase catalytic subunit-like [K03635; EC 2.8.1.12]
  129356953: molybdopterin synthase catalytic subunit-like [K03635; EC 2.8.1.12]
  nfs1 (129372873): cysteine desulfurase [K04487; EC 2.8.1.7]
  mocs3 (129365369): adenylyltransferase and sulfurtransferase [K11996; EC 2.7.7.80, 2.8.1.11]
  urm1 (129366478): ubiquitin related modifier 1 [K12161]
  ctu1 (129373131): cytoplasmic tRNA 2-thiolation protein 1 [K14168; EC 2.7.7.-]
  ctu2 (129356548): cytoplasmic tRNA 2-thiolation protein 2 [K14169]
  129357246: cytoplasmic tRNA 2-thiolation protein 2 [K14169]
  129356186: molybdopterin synthase sulfur carrier subunit-like isoform X1 [K21232]
  129356954: molybdopterin synthase sulfur carrier subunit-like isoform X1 [K21232]
